phaeogem Undaria pinnatifida: formate assimilation into 5,10-methylenetetrahydrofolate
Organism: Undaria pinnatifida
3 reactions and 7 genes.

reaction | equation | compartment | EC | gene rule | PMID
Formate:tetrahydrofolate ligase (ADP-forming) | a tetrahydrofolate + ATP + formate => an N10-formyltetrahydrofolate + ADP + phosphate | cytosol | - | (UNPIN0681CG0010) or (UNPIN0958CG0040) or (UNPIN2076CG0020) or (UNPIN0372CG0060) or (UNPIN0958CG0040 and UNPIN2076CG0020) | -
5,10-Methenyltetrahydrofolate 5-hydrolase(decyclizing) | a 5,10-methenyltetrahydrofolate + H2O <=> an N10-formyltetrahydrofolate + H+ | cytosol | - | (UNPIN0958CG0040) or (UNPIN0681CG0010) or (UNPIN2076CG0020) or (UNPIN0958CG0040 and UNPIN2076CG0020) or (UNPIN0372CG0060) or (UNPIN0362CG0150) | -
5,10-methylenetetrahydrofolate:NADP+ oxidoreductase | NADP+ + a 5,10-methylenetetrahydrofolate <=> a 5,10-methenyltetrahydrofolate + NADPH | cytosol | - | (UNPIN0958CG0040) or (UNPIN0681CG0010) or (UNPIN2076CG0020) or (UNPIN3169CG0010 and UNPIN0532CG0090) or (UNPIN0362CG0150) or (UNPIN0372CG0060) or (UNPIN0958CG0040 and UNPIN2076CG0020) | -

Genes: UNPIN0681CG0010, UNPIN0958CG0040, UNPIN2076CG0020, UNPIN0372CG0060, UNPIN0362CG0150, UNPIN3169CG0010, UNPIN0532CG0090